Gut microbiome atlas model msp_1469: Phenylalanine metabolism
Organism: unclassified Oscillibacter (metagenomic species pangenome msp_1469)
4 reactions.
The model file names no subsystems; reactions are grouped by the subsystem or pathway that their identifiers have in BiGG, VMH, KEGG or MetaCyc, so a group may be only a fragment of its pathway.

- 2-Oxoglutarate + L-Phenylalanine <=> L-Glutamate + Phenylpyruvate in the cytosol. L-Phenylalanine:2-oxoglutarate aminotransferase (EC 2.6.1.1, 2.6.1.1, 2.6.1.9, 2.6.1.5, 2.6.1.57, 2.6.1.58, 2.6.1.9), no gene assigned.
- H2O + Hippurate <=> Glycine + Benzoate in the cytosol. N-Benzoylglycine amidohydrolase (EC 3.5.1.32), no gene assigned.
- NADH + H+ + (E)-Cinnamate => NAD + Phenylpropanoate in the cytosol. Phenylpropanoate:NAD+ delta2-oxidoreductase (EC 1.3.1.31), no gene assigned.
- H2O + H+ + 2-Phenylacetamide <=> NH3 + PACT in the cytosol. 2-phenylacetamide amidohydrolase (EC 3.5.1.4), no gene assigned.